Organism: Paraplanobispora takensis. Proteins placed by automatic annotation (unreviewed entries).

Sub-pathway: pyridoxal 5'-phosphate from pyridoxine 5'-phosphate
Step 1 of 1: pyridoxal 5'-phosphate synthase (EC 1.4.3.5). Genes: pdxH (Pta02_67550, A0A8J3WZF7)
  pyridoxine 5'-phosphate + O2 = pyridoxal 5'-phosphate + H2O2 [RHEA:15149]
  pyridoxamine 5'-phosphate + O2 + H2O = pyridoxal 5'-phosphate + H2O2 + NH4(+) [RHEA:15817]

Pathway: pyridoxal 5'-phosphate salvage (cofactor metabolism) in Paraplanobispora takensis.
